A KEGG organism pathway
Organism: Sedimentisphaera cyanobacteriorum L21-RPul-D3 (Prokaryotes > Bacteria > Planctomycetota > Sedimentisphaera)
Derived from the reference map by orthology, which does not show that the pathway is active here.

Reaction sequence 1
Step 1: Octanoyl-[acp] => [Lipoyl-carrier protein E2]-N6-octanoyl-L-lysine. Octanoyl-[acp] + Lipoyl-carrier protein E2 <=> [Lipoyl-carrier protein E2]-N6-octanoyl-L-lysine + Acyl-carrier protein (R12427, EC 2.3.1.181). Catalysed by lipoyl(octanoyl) transferase: lipB (L21SP3_00613).
Step 2: [Lipoyl-carrier protein E2]-N6-octanoyl-L-lysine => Enzyme N6-(dihydrolipoyl)lysine. [Lipoyl-carrier protein E2]-N6-octanoyl-L-lysine + [Fe-S] cluster scaffold protein carrying a [4Fe-4S]2+ cluster + 2 S-Adenosyl-L-methionine + 2 Reduced [2Fe-2S] ferredoxin + 8 H+ <=> Enzyme N6-(dihydrolipoyl)lysine + [Fe-S] cluster scaffold protein + 2 Hydrogen sulfide + 4 Fe2+ + 2 L-Methionine + 2 5'-Deoxyadenosine + 2 Oxidized [2Fe-2S] ferredoxin (R12423, EC 2.8.1.8). Catalysed by lipoyl synthase: lipA (L21SP3_00612).
Step 3: From the substrate of step 1: Octanoyl-[acp] => [Glycine cleavage system H]-N6-octanoyl-L-lysine. Octanoyl-[acp] + Glycine cleavage system H <=> [Glycine cleavage system H]-N6-octanoyl-L-lysine + Acyl-carrier protein (R12428, EC 2.3.1.181). Catalysed by lipoyl(octanoyl) transferase: lipB.
Step 4: [Glycine cleavage system H]-N6-octanoyl-L-lysine => Dihydrolipoylprotein. [Glycine cleavage system H]-N6-octanoyl-L-lysine + [Fe-S] cluster scaffold protein carrying a [4Fe-4S]2+ cluster + 2 S-Adenosyl-L-methionine + 2 Reduced [2Fe-2S] ferredoxin + 8 H+ <=> Dihydrolipoylprotein + [Fe-S] cluster scaffold protein + 2 Hydrogen sulfide + 4 Fe2+ + 2 L-Methionine + 2 5'-Deoxyadenosine + 2 Oxidized [2Fe-2S] ferredoxin (R12424, EC 2.8.1.8). Catalysed by lipoyl synthase: lipA.

Reaction sequence 2 (genes listed for only part of it)
Step 1: Glycine + Lipoylprotein => [Protein]-S8-aminomethyldihydrolipoyllysine + CO2. Reaction R03425. No gene is listed for this step.
Step 2: [Protein]-S8-aminomethyldihydrolipoyllysine + Tetrahydrofolate <=> Dihydrolipoylprotein + 5,10-Methylenetetrahydrofolate + Ammonia (R04125, EC 2.1.2.10). Catalysed by glycine cleavage system T protein (aminomethyltransferase): gcvT (L21SP3_00401).
Step 3: Dihydrolipoylprotein <=> Lipoylprotein. Dihydrolipoylprotein + NAD+ <=> Lipoylprotein + NADH + H+ (R03815, EC 1.8.1.4). Catalysed by dihydrolipoyl dehydrogenase: L21SP3_01282, lpd (L21SP3_01964).
Step 4: From the substrate of step 2: Glycine + Tetrahydrofolate => Ammonia + 5,10-Methylenetetrahydrofolate. Glycine + Tetrahydrofolate + NAD+ <=> 5,10-Methylenetetrahydrofolate + Ammonia + CO2 + NADH + H+ (R01221, EC 1.4.1.27). Catalysed by dihydrolipoyl dehydrogenase: L21SP3_01282, lpd; glycine cleavage system T protein (aminomethyltransferase): gcvT.

Further reactions
  [Dihydrolipoyllysine-residue acetyltransferase] S-acetyldihydrolipoyllysine => Acetyl-CoA + Enzyme N6-(dihydrolipoyl)lysine. Acetyl-CoA + Enzyme N6-(dihydrolipoyl)lysine <=> CoA + [Dihydrolipoyllysine-residue acetyltransferase] S-acetyldihydrolipoyllysine (R02569, EC 2.3.1.12). Catalysed by pyruvate dehydrogenase E2 component (dihydrolipoyllysine-residue acetyltransferase): pdhC_1 (L21SP3_00711), pdhC_2 (L21SP3_02150).
  Enzyme N6-(dihydrolipoyl)lysine <=> Enzyme N6-(lipoyl)lysine. Enzyme N6-(dihydrolipoyl)lysine + NAD+ <=> Enzyme N6-(lipoyl)lysine + NADH + H+ (R07618, EC 1.8.1.4). Catalysed by dihydrolipoyl dehydrogenase: L21SP3_01282, lpd.

The pathway described above: Lipoic acid metabolism - Sedimentisphaera cyanobacteriorum L21-RPul-D3
KEGG pathway pbu00785
Class: Metabolism > Metabolism of cofactors and vitamins

Modules complete in this genome
  Pyruvate oxidation, pyruvate => acetyl-CoA (M00307)
  Lipoic acid biosynthesis, plants and bacteria, octanoyl-ACP => dihydrolipoyl-E2/H (M00881)
